MapMan bin: Secondary metabolism > phenolics > p-coumaroyl-CoA biosynthesis > phenylalanine ammonia lyase activity > phenylalanine ammonia lyase (PAL)
Species: Brassica oleracea
Database: MapMan bin assignment (PLAZA 5.0)
Identifier: 9.2.1.1.1
Parent bin: Secondary metabolism > phenolics > p-coumaroyl-CoA biosynthesis > phenylalanine ammonia lyase activity

Genes assigned to this bin (7):
- BolC4t25539H
- BolC8t50456H
- BolC4t22683H
- BolC4t26629H
- BolC5t34439H
- BolC4t28059H
- BolC6t37294H
